# Cell cycle organisation > DNA replication > preinitiation > MCM replicative DNA helicase complex > associated component BICE1

Organism: Glycine max
Source: MapMan bin assignment (PLAZA 5.0)

Genes assigned to this bin (1):
- LOC100795378 (cell division cycle protein 123 homolog)

Identifier: 13.2.1.2.8
Parent bin: Cell cycle organisation > DNA replication > preinitiation > MCM replicative DNA helicase complex
